Organism: Populus trichocarpa
Source: MapMan bin assignment (PLAZA 5.0)

Phenylalanine ammonia lyase activity (14):
LOC18100180, LOC7455621, LOC7457709, LOC7459915, LOC7461367, LOC7461372, LOC7463441, LOC7479878, LOC7483258, LOC7484599, LOC7486485, LOC7486637, LOC7486638, Potri.010G224200

Cinnamate 4-hydroxylase (2):
LOC7498118, LOC7464737

Ligase (5):
LOC18100511, LOC7455782, LOC7462820, LOC7469843, LOC7488981

MapMan bin: Secondary metabolism > phenolics > p-coumaroyl-CoA biosynthesis
Identifier: 9.2.1
Parent bin: Secondary metabolism > phenolics
Child terms with annotated genes: Secondary metabolism > phenolics > p-coumaroyl-CoA biosynthesis > phenylalanine ammonia lyase activity (14); Secondary metabolism > phenolics > p-coumaroyl-CoA biosynthesis > cinnamate 4-hydroxylase (C4H) (2); Secondary metabolism > phenolics > p-coumaroyl-CoA biosynthesis > p-coumarate:CoA ligase (4CL) (5)
